One subsystem of EMBL GEMs Acinetobacter tandoii DSM 14970 CIP 107469, a genome-scale metabolic model of Acinetobacter tandoii DSM 14970 CIP 107469: 4 reactions and 3 genes.
The model file names no subsystems; reactions are grouped by the subsystem or pathway that their identifiers have in BiGG, VMH, KEGG or MetaCyc, so a group may be only a fragment of its pathway.

reaction | equation | compartment | EC | gene rule | PMID
R R  butanediol dehydrogenase | NAD+ + R R 2 3 Butanediol <-> H+ + NADH + R Acetoin | cytosol | 1.1.1.4 | WP_016167935.1 | -
Acetoin dehydrogenase | NAD+ + R Acetoin -> H+ + NADH + Diacetyl | cytosol | 1.1.1.303 | WP_016167936.1 | -
Acetoin dehydrogenase | NADP+ + R Acetoin -> H+ + NADPH + Diacetyl | cytosol | - | WP_016167936.1 | -
HCO3 equilibration reaction | CO2 + H2O <-> H+ + Bicarbonate | cytosol | 4.2.1.1 | WP_016166907.1 (can also be spontaneous) | -

Subsystem: Butanoate metabolism